Organism: Avicennia marina
Source: MapMan bin assignment (PLAZA 5.0)

Component RPL3 (4):
MSTRG.16543 MSTRG.27835 MSTRG.27862 MSTRG.5245

Component RPL10a (2):
MSTRG.17707 MSTRG.21043

Component RPL11 (5):
MSTRG.11737, MSTRG.14004, MSTRG.15084, MSTRG.25878, MSTRG.6782

Component RPL12 (3):
MSTRG.5744, MSTRG.19157, MSTRG.18659

Component RPL13 (2):
MSTRG.15, MSTRG.26942

Component RPL13a (2):
MSTRG.4221, MSTRG.9815

Component RPL14 (4):
MSTRG.17501, MSTRG.21478, MSTRG.12525, MSTRG.18333

Component RPL15 (3):
MSTRG.18527 MSTRG.21274 MSTRG.8832

Component RPL17 (3):
MSTRG.13312, MSTRG.515, MSTRG.7994

Component RPL18 (3):
MSTRG.12609, MSTRG.18141, MSTRG.21642

Component RPL18a (4):
MSTRG.16232, MSTRG.7479, MSTRG.14770, MSTRG.2409

Component RPL4 (4):
MSTRG.19132, MSTRG.5714, MSTRG.10294, MSTRG.26731

Component RPL19 (4):
MSTRG.12610 MSTRG.17396 MSTRG.18134 MSTRG.21653

Component RPL21 (3):
MSTRG.183, MSTRG.10852, MSTRG.19920

Component RPL22 (5):
MSTRG.12606, MSTRG.17405, MSTRG.18146, MSTRG.20410, MSTRG.5113

Component RPL23 (4):
MSTRG.12520, MSTRG.17522, MSTRG.18348, MSTRG.21466

Component RPL23a (4):
MSTRG.19111, MSTRG.26751, MSTRG.10275, MSTRG.4239

Component RPL24 (2):
MSTRG.25280, MSTRG.1140

Component RPL26 (3):
MSTRG.2820, MSTRG.23674, MSTRG.15354

Component RPL27 (3):
MSTRG.13063, MSTRG.14540, MSTRG.16110

Component RPL27a (4):
MSTRG.11487, MSTRG.7926, MSTRG.23161, MSTRG.569

Component RPL28 (3):
MSTRG.11006 MSTRG.22607 MSTRG.4760

Component RPL5 (3):
MSTRG.12736, MSTRG.17951, MSTRG.22042

Component RPL30 (5):
MSTRG.15736 MSTRG.2546 MSTRG.22131 MSTRG.3798 MSTRG.23327

Component RPL31 (4):
MSTRG.10585, MSTRG.20600, MSTRG.5011, MSTRG.17052

Component RPL32 (4):
MSTRG.12758, MSTRG.17979, MSTRG.18815, MSTRG.20991

Component RPL34 (4):
MSTRG.13421, MSTRG.2345, MSTRG.697, MSTRG.7802

Component RPL35 (3):
MSTRG.22072, MSTRG.18602, MSTRG.21177

Component RPL35a (4):
MSTRG.10235, MSTRG.19036, MSTRG.26794, MSTRG.5604

Component RPL36 (4):
MSTRG.28222, MSTRG.8464, MSTRG.4856, MSTRG.83

Component RPL36a (3):
MSTRG.11339, MSTRG.22956, MSTRG.22958

Component RPL37 (1):
MSTRG.11066

Component RPL6 (3):
MSTRG.25483, MSTRG.1567, MSTRG.22469

Component RPL37a (2):
MSTRG.20667, MSTRG.28137

Component RPL38 (1):
MSTRG.22012

Component RPL40 (2):
MSTRG.26995, MSTRG.8621

Component RPP0 (2):
MSTRG.27340, MSTRG.221

Component RPP1 (3):
MSTRG.26974, MSTRG.26982, MSTRG.32

Component RPP2 (3):
MSTRG.12363, MSTRG.17715, MSTRG.18742

Component RPP3 (2):
MSTRG.19386, MSTRG.26532

Component RPL7 (4):
MSTRG.10433, MSTRG.19362, MSTRG.22788, MSTRG.5935

Component RPL7a (3):
MSTRG.3253, MSTRG.24106, MSTRG.3062

Component RPL8 (4):
MSTRG.12945, MSTRG.14401, MSTRG.15176, MSTRG.6880

Component RPL9 (2):
MSTRG.24, MSTRG.8549

Component RPL10 (4):
MSTRG.14747, MSTRG.18532, MSTRG.26230, MSTRG.6199

MapMan bin: Protein biosynthesis > ribosome biogenesis > large ribosomal subunit (LSU) > LSU proteome
Identifier: 17.1.2.1
Parent bin: Protein biosynthesis > ribosome biogenesis > large ribosomal subunit (LSU)
Child terms with annotated genes: Protein biosynthesis > ribosome biogenesis > large ribosomal subunit (LSU) > LSU proteome > component RPL3 (4); Protein biosynthesis > ribosome biogenesis > large ribosomal subunit (LSU) > LSU proteome > component RPL10a (2); Protein biosynthesis > ribosome biogenesis > large ribosomal subunit (LSU) > LSU proteome > component RPL11 (5); Protein biosynthesis > ribosome biogenesis > large ribosomal subunit (LSU) > LSU proteome > component RPL12 (3); Protein biosynthesis > ribosome biogenesis > large ribosomal subunit (LSU) > LSU proteome > component RPL13 (2); Protein biosynthesis > ribosome biogenesis > large ribosomal subunit (LSU) > LSU proteome > component RPL13a (2); Protein biosynthesis > ribosome biogenesis > large ribosomal subunit (LSU) > LSU proteome > component RPL14 (4); Protein biosynthesis > ribosome biogenesis > large ribosomal subunit (LSU) > LSU proteome > component RPL15 (3); Protein biosynthesis > ribosome biogenesis > large ribosomal subunit (LSU) > LSU proteome > component RPL17 (3); Protein biosynthesis > ribosome biogenesis > large ribosomal subunit (LSU) > LSU proteome > component RPL18 (3); Protein biosynthesis > ribosome biogenesis > large ribosomal subunit (LSU) > LSU proteome > component RPL18a (4); Protein biosynthesis > ribosome biogenesis > large ribosomal subunit (LSU) > LSU proteome > component RPL4 (4); Protein biosynthesis > ribosome biogenesis > large ribosomal subunit (LSU) > LSU proteome > component RPL19 (4); Protein biosynthesis > ribosome biogenesis > large ribosomal subunit (LSU) > LSU proteome > component RPL21 (3); Protein biosynthesis > ribosome biogenesis > large ribosomal subunit (LSU) > LSU proteome > component RPL22 (5); Protein biosynthesis > ribosome biogenesis > large ribosomal subunit (LSU) > LSU proteome > component RPL23 (4); Protein biosynthesis > ribosome biogenesis > large ribosomal subunit (LSU) > LSU proteome > component RPL23a (4); Protein biosynthesis > ribosome biogenesis > large ribosomal subunit (LSU) > LSU proteome > component RPL24 (2); Protein biosynthesis > ribosome biogenesis > large ribosomal subunit (LSU) > LSU proteome > component RPL26 (3); Protein biosynthesis > ribosome biogenesis > large ribosomal subunit (LSU) > LSU proteome > component RPL27 (3); Protein biosynthesis > ribosome biogenesis > large ribosomal subunit (LSU) > LSU proteome > component RPL27a (4); Protein biosynthesis > ribosome biogenesis > large ribosomal subunit (LSU) > LSU proteome > component RPL28 (3); Protein biosynthesis > ribosome biogenesis > large ribosomal subunit (LSU) > LSU proteome > component RPL5 (3); Protein biosynthesis > ribosome biogenesis > large ribosomal subunit (LSU) > LSU proteome > component RPL30 (5); Protein biosynthesis > ribosome biogenesis > large ribosomal subunit (LSU) > LSU proteome > component RPL31 (4); Protein biosynthesis > ribosome biogenesis > large ribosomal subunit (LSU) > LSU proteome > component RPL32 (4); Protein biosynthesis > ribosome biogenesis > large ribosomal subunit (LSU) > LSU proteome > component RPL34 (4); Protein biosynthesis > ribosome biogenesis > large ribosomal subunit (LSU) > LSU proteome > component RPL35 (3); Protein biosynthesis > ribosome biogenesis > large ribosomal subunit (LSU) > LSU proteome > component RPL35a (4); Protein biosynthesis > ribosome biogenesis > large ribosomal subunit (LSU) > LSU proteome > component RPL36 (4); Protein biosynthesis > ribosome biogenesis > large ribosomal subunit (LSU) > LSU proteome > component RPL36a (3); Protein biosynthesis > ribosome biogenesis > large ribosomal subunit (LSU) > LSU proteome > component RPL37 (1); Protein biosynthesis > ribosome biogenesis > large ribosomal subunit (LSU) > LSU proteome > component RPL6 (3); Protein biosynthesis > ribosome biogenesis > large ribosomal subunit (LSU) > LSU proteome > component RPL37a (2); Protein biosynthesis > ribosome biogenesis > large ribosomal subunit (LSU) > LSU proteome > component RPL38 (1); Protein biosynthesis > ribosome biogenesis > large ribosomal subunit (LSU) > LSU proteome > component RPL40 (2); Protein biosynthesis > ribosome biogenesis > large ribosomal subunit (LSU) > LSU proteome > component RPP0 (2); Protein biosynthesis > ribosome biogenesis > large ribosomal subunit (LSU) > LSU proteome > component RPP1 (3); Protein biosynthesis > ribosome biogenesis > large ribosomal subunit (LSU) > LSU proteome > component RPP2 (3); Protein biosynthesis > ribosome biogenesis > large ribosomal subunit (LSU) > LSU proteome > component RPP3 (2); Protein biosynthesis > ribosome biogenesis > large ribosomal subunit (LSU) > LSU proteome > component RPL7 (4); Protein biosynthesis > ribosome biogenesis > large ribosomal subunit (LSU) > LSU proteome > component RPL7a (3); Protein biosynthesis > ribosome biogenesis > large ribosomal subunit (LSU) > LSU proteome > component RPL8 (4); Protein biosynthesis > ribosome biogenesis > large ribosomal subunit (LSU) > LSU proteome > component RPL9 (2); Protein biosynthesis > ribosome biogenesis > large ribosomal subunit (LSU) > LSU proteome > component RPL10 (4)
